Pathway: Cobalamin transport and metabolism - Bacillus glycinifermentans
KEGG pathway bgy04980
Organism: Bacillus glycinifermentans (Prokaryotes > Bacteria > Bacilli > Bacillus)
Derived from the reference map by orthology, which does not show that the pathway is active here.
Class: Organismal Systems > Digestive system

Interactions and regulation (reference wiring, genes placed by orthology)
- Key: -> activation, -| inhibition, => induced expression, =| repressed expression, --- binding, -+- dissociation, ..> indirect effect, -/- lost interaction, ... state change.
- BGLY_3894 [MMAB] -> Cob(II)alamin (binding/association)

Genes
- metH (BGLY_1221): 5-methyltetrahydrofolate-homocysteine methyltransferase [K00548; EC 2.1.1.13]
- BGLY_3894: ATP:cob(I)alamin adenosyltransferase [K00798; EC 2.5.1.17]
